Brain-derived neurotrophic factor (BDNF) signaling
Gallus gallus pathway, WikiPathways WP2380
This pathway was inferred from Homo sapiens pathway WP2380.gpml (WP2380_r141011) with a 89.0% conversion rate.
Classified as: brain-derived neurotrophic factor signaling pathway

Brain-derived neurotrophic factor (BDNF) is a neurotrophin essential for growth, differentiation, plasticity, and survival of neurons. BDNF is also required for processes such as energy metabolism, behavior, mental health, learning, memory, stress, pain and apoptosis. BDNF is implicated in various neuronal disorders such as Alzheimer's disease, Huntington's disease, depression, and bipolar disorder.

BDNF binds to tyrosine kinase receptor known as tropomyosin-related kinase B (TrkB). It also binds with low affinity to p75 neurotrophin receptor (p75NTR). BDNF and its receptors are expressed throughout the central and peripheral nervous system.

BDNF signaling is elicited when it dimerizes and binds to TrkB, resulting in the receptor dimerization and autophosphorylation. The activation of the receptor results in its interaction with molecules such as Shp2, Shc and PLC-gamma. These molecules further interact and modify their downstream targets leading to various neuronal processes. BDNF activates the signaling cascades such as PLC/PKC, PI3K/Akt, Ras/Erk, AMPK/ACC and NFκB pathways. BDNF through PLC/PKC pathway leads to release of intracellular calcium and regulation of synaptic plasticity. It also maintains synaptic plasticity through cAMP/PKA signaling. Activation of PI3K/Akt pathway through BDNF/TrkB interaction inhibits cell apoptosis by decreasing the expression of BIM. However, BDNF/p75NTR interaction activates JNK through TRAF6, which leads to apoptosis. Activation of JNK3 also leads to proteolytic cleavage of the p75NTR by TACE. PI3K/Akt also leads to activation of mTOR pathway and subsequently protein synthesis. Ras/Erk signaling is involved in cell proliferation, differentiation and protection of neurons. BDNF also leads to neuronal survival through Erk5/Mef pathway. Phosphorylation of synapsin by Erk1/2 leads to neurotransmitter release. BDNF signaling leads to nitric oxide production through NFκB pathway. BDNF induces neurite outgrowth through activation of JAK/STAT, Rac, and Cdc42 pathways. BDNF enhances oxidation of fat through AMPK mediated inhibition of ACC. It also plays role in microtubule assembly through inhibition of GSK3-beta. It leads to oxidative neuronal necrosis through activation of NCF molecules. BDNF also regulates the surface expression of AMPA and NMDA receptors. BDNF also regulates the expression of genes leading to processes such as differentiation of dendrites and calcification of cementoblast-like cells.

Proteins on this pathway have targeted assays available via the CPTAC Assay Portal.

Steps of the pathway (the order is not curated; it follows the arrows of the diagram):
1. GRIA1 {P} -> Selective postsynaptic development (dashed line)
2. NTRK2 {K811, Y723} -> CTNNB1 {Y654} + (SH2B2 {P}, SH2B {P}) + TIAM1 {Y829} + (CDK5R1, CDK5 {Y15}) + NCAM1 {Y734}
3. NTRK2 {K811, Y723} -> CDK5 dependent regulation of CDC42 activity + Endocytosis- dependent + (NCF2, NCF1C) + MAPK14 {T180, Y182} + PTK2B {Y402} + (PRKAA2 {T172}, PRKAA1 {T196}) (dashed line)
4. CTNNB1 {Y654} -> Axonal growth and branching (dashed line)
5. CDK5 dependent regulation of CDC42 activity -> CDC42 (dashed line)
6. CDC42 -> Lamellipodia formation and increased neurite outgrowth (dashed line)
7. NTRK1 {P} -> CTNNB1 {Y654}
8. vesicle is linked to BDNF
9. vesicle is linked to NGF
10. NGF -> BDNF
11. vesicle is linked to NTF3
12. NTF3 -> BDNF
13. NGFR -> TRAF6
14. NGFR -> MAP3K1 (dashed line)
15. TRAF6 -> NTRK2 {K811, Y723}
16. TRAF6 -> IKK (IKBKB, IkkG, CHUK) (dashed line)
17. TRAF6 -> (MAPK9 {P}, MAPK8 {P}) (dashed line)
18. IKK (IKBKB, IkkG, CHUK) -> NFKBIA {S32, S36} (dashed line)
19. NFKBIA {S32, S36} -> Degradation (dashed line)
20. NFKBIA {S32, S36} -> NFKB1
21. NFKBIA {S32, S36} -> RELA {S529}
22. NFKB1 -> NFKB1 (dashed line)
23. RELA {S529} -> RELA {S529} (dashed line)
24. RELA {S529} is linked to NFKB1 + Nitric oxide production + Human airway smooth muscle cell proliferation
25. (MAPK9 {P}, MAPK8 {P}) -> JUN {P} (dashed line)
26. JUN {P} -> Apoptosis (dashed line)
27. MAP3K1 -> MAPK10 {P} (dashed line)
28. MAPK10 {P} -> ADAM17 + ط®آ³-secretase complex (dashed line)
29. MAPK10 {P} -> JUN {P} (dashed line)
30. ADAM17 -> NGFR
31. NTRK3 -> CTNNB1 {Y654}
32. NTRK2 {Y722, S495} -> (GRIA2, GRIA1 {P}, GRIA3) + (SHC2, SHC3 {P}, SHC4 {P}) + NTRK2 {K811, Y723} + JAK2 {P} + (KCNA3 {P}, KCNN2 {P}) + RAB3A {GTP} + SRC + (IRS2 {P}, IRS1 {P}) + cAMP (also taking part, side not shown in the drawing: PM; promoted by (PIK3R1, PIK3R2, PIK3CA); with Dissociation; this step inhibits Inhibition; dashed line)
33. NTRK2 {Y722, S495} -| CNR1
34. NTRK2 {Y722, S495} -> PLCG1 {Y783} + SQSTM1 + PTPN11 {P} + PTPRF + SHC1 {P}
35. (GRIA2, GRIA1 {P}, GRIA3) -> DLG1
36. PLCG1 {Y783} -> PIP2 (dashed line)
37. PIP2 -> IP3
38. PIP2 -> DAG
39. IP3 -> Ca2+ (dashed line)
40. Ca2+ -> NSF (dashed line)
41. Ca2+ -> Calmodulin (dashed line)
42. NSF -> GRIA2
43. GRIA2 -> GRIP1
44. Calmodulin -> CAMKK (dashed line)
45. CAMKK -> (CAMK4 {P}, CAMK2 {P}, CAMK1 {T177})
46. (CAMK4 {P}, CAMK2 {P}, CAMK1 {T177}) -> Calcineurin (dashed line)
47. (CAMK4 {P}, CAMK2 {P}, CAMK1 {T177}) -> CREB1 {S133} (dashed line)
48. Calcineurin -> NFATC4 (dashed line)
49. NFATC4 -> NFATC4 (dashed line)
50. NFATC4 -> Synaptic plasticity (dashed line)
51. CREB1 {S133} -> CRTC1
52. CRTC1 -> Dendritic development (dashed line)
53. DAG -> PRKCD {Y311} (dashed line)
54. DAG -> PKC (dashed line)
55. PRKCD {Y311} -> (CDK5R1, CDK5 {Y15}) (dashed line)
56. (CDK5R1, CDK5 {Y15}) -> NTRK2 {Y722, S495}
57. (CDK5R1, CDK5 {Y15}) -> Radial migration of cortical neurons (dashed line)
58. PKC -> GRIN2B {P} (dashed line)
59. PKC -> MARCKS {P}
60. PKC -> (CAMK4 {P}, CAMK2 {P}, CAMK1 {T177}) (dashed line)
61. PKC -> GABRB3 {S432, S433}
62. GRIN2B {P} -> GRIA1 {P} (dashed line)
63. GABRB3 {S432, S433} -> GNB2L1
64. (KCNA3 {P}, KCNN2 {P}) -> Regulation of synaptic plasticity (dashed line)
65. GRIA3 -> GRIP1
66. ط®آ³-secretase complex -> NGFR
67. LINGO1 -| NTRK2 {K811, Y723}
68. CDH2 -> Regulation of Pre-synaptic plasticity (dashed line)
69. CDH2 -> CTNNB1 {Y654}
70. Endocytosis- dependent -> RAP1A (dashed line)
71. RAP1A -> MAP3K2 (dashed line)
72. MAP3K2 -> MAP2K5 (dashed line)
73. MAP2K5 -> MAPK7 {Y221, T219} (dashed line)
74. MAPK7 {Y221, T219} -> MAPK7 {T219, Y221} (dashed line)
75. MAPK7 {T219, Y221} -> (MEF2C, MEF2A) (dashed line)
76. (MEF2C, MEF2A) -> Cerebellar granule neuronal survival (dashed line)
77. (SH2B2 {P}, SH2B {P}) -> GRB2
78. GRB2 -> FRS2 {P}
79. GRB2 -> FRS3 {P}
80. GRB2 -> PTPN11 {P}
81. GRB2 -> SOS
82. FRS2 {P} -> PTPN11 {P}
83. PTPN11 {P} -> SIRPA {P}
84. SIRPA {P} -> (PIK3R1, PIK3R2, PIK3CA) (dashed line)
85. (PIK3R1, PIK3R2, PIK3CA) -| CASP3 (dashed line)
86. CASP3 -> Inhibition of apoptosis (dashed line)
87. FRS3 {P} -> PTPN11 {P}
88. SOS -> H-RAS {GTP} (dashed line)
89. H-RAS {GTP} -> RAF1 {S338} (dashed line)
90. RAF1 {S338} -> (MAP2K2 {P}, MAP2K1 {P}) (dashed line)
91. (MAP2K2 {P}, MAP2K1 {P}) -> (MAPK3 {Y204, T202}, MAPK3 {Y187, T185})
92. (MAPK3 {Y204, T202}, MAPK3 {Y187, T185}) -> SYN1 {P}
93. (MAPK3 {Y204, T202}, MAPK3 {Y187, T185}) -> RPS6KA5 {S376} (dashed line)
94. (MAPK3 {Y204, T202}, MAPK3 {Y187, T185}) -> (MAPK3 {Y204, T202}, MAPK3 {Y187, T185}) (dashed line)
95. SYN1 {P} -> Neurotransmitter release (dashed line)
96. RPS6KA5 {S376} -> BAD {S75, S99}
97. BAD {S75, S99} -> Inhibition of apoptosis (dashed line)
98. (MAPK3 {Y204, T202}, MAPK3 {Y187, T185}) -> CREB1 (dashed line)
99. (MAPK3 {Y204, T202}, MAPK3 {Y187, T185}) -> ELK1 {P} (dashed line)
100. (MAPK3 {Y204, T202}, MAPK3 {Y187, T185}) -> Neuronal growth, differentiation, and protection (dashed line)
101. RPS6KA5 {S376} -> CREB1 {S133}
102. CREB1 drives transcription or translation of FOS RNA
103. ELK1 {P} drives transcription or translation of SPP1 RNA
104. (IRS2 {P}, IRS1 {P}) -> (PIK3R1, PIK3R2, PIK3CA)
105. SHC1 {P} -> GRB2
106. SQSTM1 -> TRAF6
107. FYN {Y420} -> DOCK3 {P}
108. DOCK3 {P} -> RHOG
109. DOCK3 {P} -| GSK3B {S9} (dashed line)
110. GSK3B {S9} -> APC (dashed line)
111. GSK3B {S9} -> DPYSL2 {T514} (dashed line)
112. APC -> Microtubule assembly (dashed line)
113. DPYSL2 {T514} -> Microtubule assembly (dashed line)
114. DOK5 {P} is linked to PTK2B {Y402} + (MAPK3 {Y204, T202}, MAPK3 {Y187, T185})
115. SRC -> IGF2BP1 {Y396} (dashed line)
116. SRC -> STAT5A (dashed line)
117. IGF2BP1 {Y396} -> Growth cone motility (dashed line)
118. STAT5A -> STAT5A (dashed line)
119. (PRKAA2 {T172}, PRKAA1 {T196}) -| ACACB {S78}
120. ACACB {S78} -> Enhanced fat oxidation (dashed line)
121. (SHC2, SHC3 {P}, SHC4 {P}) -> KCNA3 {P}
122. SHC2 -> GRB2
123. VAV3 -> RAC1 (dashed line)
124. RAC1 -> PAK (dashed line)
125. PAK -> CFL1 {P} (dashed line)
126. CFL1 {P} -> Lamellipodia formation and increased neurite outgrowth (dashed line)
127. cAMP -> PKA (dashed line)
128. PKA -> RAB3A {GTP} (dashed line)
129. PKA drives transcription or translation of BDNF RNA (dashed line)
130. RAB3A {GTP} -> Regulation of synaptic plasticity (dashed line)
131. BDNF RNA -> BDNF RNA (dashed line)
132. JAK2 {P} -> STAT3 {P} (dashed line)
133. JAK2 {P} -> STAT1 {P} (dashed line)
134. STAT3 {P} -> Major pelvic ganglia neurite outgrowth (dashed line)
135. STAT1 {P} -> Major pelvic ganglia neurite outgrowth (dashed line)
136. CY <-> EC
137. TIAM1 {Y829} -> RAC1 (dashed line)
138. (NCF2, NCF1C) -> ROS (dashed line)
139. ROS -> Oxidative neuronal necrosis (dashed line)
140. RANBP9 -> (PIK3R1, PIK3R2, PIK3CA) (dashed line)
141. RANBP9 -> (MAPK3 {Y204, T202}, MAPK3 {Y187, T185}) (dashed line)
142. ELMO -> RAC1 (dashed line)
143. RASGRF1 -> H-RAS {GTP} (dashed line)
144. CDKL5 {P} -> RAC1
145. PIP2 -> PIP3 (dashed line)
146. PIP3 -> PDPK1 {S241} (dashed line)
147. PDPK1 {S241} -> AKT1 {T308, S473} (dashed line)
148. PDPK1 {S241} -> (RPS6KA3 {S227, S386}, RPS6KA1 {S380, S221})
149. AKT1 {T308, S473} -> IKK (IKBKB, IkkG, CHUK) (dashed line)
150. AKT1 {T308, S473} -> YBX1 {S102}
151. AKT1 {T308, S473} -| GSK3B {S9}
152. AKT1 {T308, S473} -| TSC2 {T1462}
153. AKT1 {T308, S473} -> BAD {S75, S99}
154. AKT1 {T308, S473} -> FOXO3 {T32, S253}
155. GSK3B {S9} -> MAPT {S198, S202, S195} (dashed line)
156. GSK3B {S9} -> EIF2S1 (dashed line)
157. TSC2 {T1462} -> MTOR {S2448} (dashed line)
158. MTOR {S2448} -> EEF2 (dashed line)
159. MTOR {S2448} -> RPS6KB1 {S447, T412, T444}
160. MTOR {S2448} -> EIF4EBP1 {T37, T46}
161. RPS6KB1 {S447, T412, T444} -> RPS6 {S236, S244, S240, S235}
162. RPS6 {S236, S244, S240, S235} -> Protein synthesis (dashed line)
163. EIF4EBP1 {T37, T46} -> EIF4E {P}
164. EIF4E {P} -> Protein synthesis (dashed line)
165. EIF4E {P} -> Release of RNG105 from RNA granules (dashed line)
166. FOXO3 {T32, S253} -> FOXO3 (dashed line)
167. FOXO3 drives transcription or translation of BCL2L11 RNA
168. (RPS6KA3 {S227, S386}, RPS6KA1 {S380, S221}) -> BAD {S75, S99}
169. (RPS6KA3 {S227, S386}, RPS6KA1 {S380, S221}) -> CREB1 {S133} (dashed line)
170. KSR1 -> (MAPK3 {Y204, T202}, MAPK3 {Y187, T185})
171. PPP2CA -> GABRB3 {S432, S433}
172. CSNK2A1 -> RELA {S529} (dashed line)
173. MAPK14 {T180, Y182} -> CREB1 {S133} (dashed line)
174. CYFIP1 -> EIF4E {P}
175. vesicle is linked to Ligand
176. CY <-> NU
177. NU <-> CY
178. CY is linked to Reduction in FOXO3 shuttle to nucleus and decrease in BIM
179. BMP2 RNA -> Calcification (dashed line)
180. EGR2 RNA -> Cortical dendrite differentiation (dashed line)
181. Dissociation is linked to Dissociation

Also drawn, without a connecting line: BDNF; GRIN1 {P}; KCNN2 {P}; IRS1 {P}; SH2B {P}; SH2B2 {P}; IRS2 {P}; SHC4 {P}; PRKAA1 {T196}; NCK1; SHC3 {P}; PRKAA2 {T172}; VAV2 {Y172}; CDK5 {Y15}; CDK5R1; NCF1C; NCF2; PIK3R1; PIK3R2; PIK3CA; MAP2K1 {P}; MAPK3 {Y187, T185}; STAT5A; MAP2K2 {P}; MAPK3 {Y204, T202}; CAMK1 {T177}; MAPK8 {P}; MAPK9 {P}; CAMK2 {P}; CAMK4 {P}; RPS6KA1 {S380, S221}; RPS6KA3 {S227, S386}; EIF2S2; MEF2A; MEF2C; ALPL RNA; EGR1 RNA

Gene products (133): VAV3, MAPK9, CDK5R1, SHC2, MAPK8, MAPK3, IKBKB, CHUK, BCL2L11, CYFIP1, NCK1, SHC1, PLCG1, PTPN11, CDH2, TRAF6, CTNNB1, SQSTM1, FYN, SHC3, NGFR, NCAM1, TIAM1, LINGO1, RANBP9, DOK5, SHC4, GRB2, SIRPA, KCNA3, FRS2, GRIN2B, FRS3, DOCK3, NTRK1, RAC1, CDKL5, SORT1, NGF, BDNF, GRIA2, CREB1, NSF, GNB2L1, GABRB3, PPP2CA, CRTC1, KSR1, MAP2K2, MAP2K1, FOXO3, MTOR, KIDINS220, RPS6KB1, EIF4EBP1, AKT1, GSK3B, GRIN1, IRS2, MAPK7, IRS1, TSC2, GRIA1, CAMK4, EEF2, ACACB, PRKAA2, MAPT, IGF2BP1, PTK2B, RAF1, VAV2, CDK5, NCF2, NCF1C, STAT5A, CDC42, CNR1, NTRK3, PIK3R1, NTF3, PDPK1, MAP3K1, ADAM17, MAPK10, H-RAS, RPS6, EIF4E, PIK3R2, SRC, NFKB1, RELA, NFKBIA, JUN, CASP3, RPS6KA3, YBX1, RPS6KA1, RPS6KA5, CAMK1, MAPK14, RASGRF1, DPYSL2, APC, PTPRF, DLG1, GRIP1, GRIA3, RHOG, KCNN2, PIK3CA, PRKAA1, MAP2K5, MAP3K2, MEF2C, MEF2A, RAP1A, JAK2, STAT1, STAT3, FOS, EGR1, EGR2, MARCKS, PRKCD, NTRK2, CSNK2A1, RAB3A, SPP1, ALPL, BMP2, EIF2S1, EIF2S2

Small molecules: IP3, PIP2, DAG, PIP3, cAMP

Diagram labels: Brain-derived neurotrophic factor signaling pathway; Autocrine signaling; p75 NTR; Regulation of surface expression of AMPA receptors; In secretory granules; Neurite outgrowth; membrane bound; Reduction in phosphorylation; LEGEND; Protein; mRNA; Enzyme complex; Protein-protein interaction; Leads to through multiple reactions; Positive regulation of gene expression; Auto catalysis; Phosphorylation; Dephosphorylation; Ubiquitination; Proteolytic cleavage; Transport; PTM state; Induced activation; Molecule; Small molecule; Translocation; Plasma membrane; Cytoplasm; Nucleus; Extracellular